Arginine biosynthesis in Cobetia marina JCM 21022

Genome GCF_001720485.1 (Gammaproteobacteria); 12 of 12 orthologous groups present.

- ArgA, N-acetylglutamate synthase (COG1246; EC 2.3.1.1): BFX80_RS15560 (WP_077378983.1, 436 aa)
- ArgJ, Glutamate N-acetyltransferase (ornithine transacetylase) (COG1364; EC 2.3.1.1;EC 2.3.1.35): BFX80_RS13790 (WP_084209208.1, 407 aa)
- ArgB, N-acetylglutamate kinase (COG0548; EC 2.7.2.8): BFX80_RS01465 (WP_084207805.1, 305 aa), BFX80_RS15560 (WP_077378983.1, 436 aa)
- ArgC, N-acetyl-gamma-glutamylphosphate reductase (COG0002; EC 1.2.1.38): BFX80_RS17650 (WP_077379784.1, 347 aa)
- ArgD, Acetylornithine aminotransferase (COG0160; EC 2.6.1.11): BFX80_RS08675 (WP_084209701.1, 423 aa), BFX80_RS09220 (WP_065392487.1, 420 aa), BFX80_RS11235 (WP_084208944.1, 444 aa)
- ArgD, Acetylornithine aminotransferase (COG4992; EC 2.6.1.11;EC 2.6.1.17): BFX80_RS03035 (WP_077378271.1, 406 aa)
- ArgE, Acetylornithine deacetylase (COG0624; EC 3.5.1.16): BFX80_RS01580 (WP_084209577.1, 398 aa), BFX80_RS03395 (WP_205632727.1, 384 aa), BFX80_RS05185 (WP_084209642.1, 398 aa), BFX80_RS07575 (WP_240499704.1, 610 aa), BFX80_RS08565 (WP_084208583.1, 448 aa), BFX80_RS10025 (WP_084208766.1, 444 aa), BFX80_RS10435 (WP_240499538.1, 425 aa)
- CarA, Carbamoylphosphate synthase small subunit (COG0505; EC 6.3.5.5): BFX80_RS16860 (WP_127736515.1, 381 aa)
- CarB, Carbamoylphosphate synthase large subunit (COG0458; EC 6.3.5.5): BFX80_RS16855 (WP_084209488.1, 1076 aa)
- ArgF, Ornithine carbamoyltransferase (COG0078; EC 2.1.3.3): BFX80_RS04625 (WP_077374935.1, 305 aa)
- ArgG, Argininosuccinate synthase (COG0137; EC 6.3.4.5): BFX80_RS04640 (WP_084208069.1, 406 aa)
- ArgH, Argininosuccinate lyase (COG0165; EC 4.3.2.1): BFX80_RS16975 (WP_084209847.1, 464 aa)
